Organism: Photobacterium halotolerans. Proteins placed by automatic annotation (unreviewed entries).

Sub-pathway: phosphatidylethanolamine from CDP-diacylglycerol
Step 2 of 2: phosphatidylserine decarboxylase (EC 4.1.1.65). Genes: psd (KY46_19020, A0A0F5VA46)
  a 1,2-diacyl-sn-glycero-3-phospho-L-serine + H(+) = a 1,2-diacyl-sn-glycero-3-phosphoethanolamine + CO2 [RHEA:20828]

Pathway: phosphatidylethanolamine biosynthesis (phospholipid metabolism) in Photobacterium halotolerans.
